Polypeptide chain elongation in Amphibacillus xylanus NBRC 15112

Class: Protein biosynthesis. Proteins placed by automatic annotation (unreviewed entries).

Other members. Genes: efp (AXY_11620, K0IXZ9)
